Organism: Bifidobacterium aemilianum. Proteins placed by automatic annotation (unreviewed entries).

Sub-pathway: (S)-lactate from pyruvate
Step 1 of 1: L-lactate dehydrogenase (EC 1.1.1.27). Genes: ldh (CRD60_01570, A0A366K9Z0)
  (S)-lactate + NAD(+) = pyruvate + NADH + H(+) [RHEA:23444]

Pathway: pyruvate fermentation to lactate (fermentation) in Bifidobacterium aemilianum.
